1,6-anhydro-N-acetylmuramate degradation in Ventosimonas gracilis

Class: Amino-sugar metabolism. Proteins placed by automatic annotation (unreviewed entries).

Member: anhydro-N-acetylmuramic acid kinase (EC 2.7.1.170). Genes: anmK (AXE65_03090, A0A139SSQ6)
  1,6-anhydro-N-acetyl-beta-muramate + ATP + H2O = N-acetyl-D-muramate 6-phosphate + ADP + H(+) [RHEA:24952]
